Organism: Oryza nivara
Source: OnivaraCyc enzyme list, placed on PMN pathways by enzyme name (computationally predicted pathway/genome database)

Reactions in order:
1. delphinidin-3-O-β-D-glucoside + malonyl-CoA => delphinidin 3-O-(6''-O-malonyl)-β-glucoside + coenzyme A (EC 2.3.1.171)
   enzyme: delphinidin 3-O-glucoside 6\"-O-malonyltransferase, encoded by ONIVA05G28390, ONIVA10G08880
2. UDP-α-D-glucose + delphinidin 3-O-(6''-O-malonyl)-β-glucoside => delphinidin-3-O-(6''-O-malonyl)-β-glucoside-3'-O-β-glucoside + UDP + H+ (EC 2.4.1.249)
   no enzyme is linked to this step in the database
3. UDP-α-D-glucose + delphinidin-3-O-(6''-O-malonyl)-β-glucoside-3'-O-β-glucoside => ternatin C5 + UDP + H+ (EC 2.4.1.249)
   no enzyme is linked to this step in the database

Genes (2): ONIVA05G28390, ONIVA10G08880

This is the pathway ternatin C5 biosynthesis

Identifier: PWY-5295
Pathway class: Anthocyanin Biosynthesis
Linked pathways: delphinidin-3-O-β-D-glucoside -> anthocyanin biosynthesis (delphinidin 3-O-glucoside)
Expected taxonomic range: Magnoliopsida
Expected taxonomic range: Magnoliopsida
References: PMID 8991946, 12482461, 9834153, 14568080, 8588867, 16887235, 12481098, 12857844

Summary (from the reference record of this pathway):
General background: Ternatins are a group of 15 polyacetylated delphinidin glucosides that confer blue color to the petals of butterfly pea (Clitoria ternatea). The general structure of ternatins consists of malonylated delphinidin 3,3',5'-triglucosides having 3',5'-side chains with alternating D-glucose and p-coumaric acid units of varying lengths [PMID 8991946] [PMID 12482461]. Ternatins are categorized into three major groups, the A, B and D series that are characterized by either two D-glucose attached to the 3' and 5' position of the B-ring (A-series), a D-glucose and an acylated (p-coumaric acid) glucose chain (B-series) or two acylated glucose units (D-series) affixed to this position [PMID 9834153]. The variation of flower color depends on the chemical composition of the involved anthocyanins. Blue flower color changes to red-purple flowers in the Labiatae (compare shisonin biosynthesis, salvianin biosynthesis) when the backbone structure (peonidin to pelargonidin) and the length of acylated glucoside chains change. Similar to this blue flower color of butterfly-pea changes to other hues, such as mauve and white because of the lack of ternatins that contain acylated glucose units and an overall decreased content of anthocyanins [PMID 14568080]. There is some confusion in the literature with regard to the general compound name since ternatin is also commonly used to refer to a flavone (ternatin) that has been isolated from Egletes viscosa of the sunflower family [PMID 8588867] in contrast to the same named anthocyanidin compound (this pathway) isolated from species of the bean family. Ternatins are usually very stable in aqueous solutions. Because of this stability the flower pigment is traditionally utilized in Southeast Asia as food colorant [PMID 9834153] [PMID 8991946]. About the pathway: The simplest ternatin is ternatin C5 (this pathway) that is the starting point for the formation of the most complex ternatin, i.e. ternatin A1 and its intermediates. Ternatin A1 is formed through a series of acylation (four steps) and glucosylation (four steps) starting with the acylation with p-coumaric acid of ternatin C5 [PMID 9834153]. However, the actual sequence and corresponding enzymes of this pathway remain to be characterized. It has been proposed that the biosynthesis of ternatin C5 may occur by acylation with malonic acid of preternatin C5. Preternatins are triglucosylated delphinidins bearing no alphatic or aromatic acyl groups [PMID 9834153]. However, it could be shown that the malonation of delphinidin 3-O-glucoside catalyzed by the anthocyanidin 3-O-glucoside-6''-O-malonyltransferase (3MAT) precedes the 3' and 5'-O-glucosylation of the B-ring [PMID 16887235]. Other 3MAT's isolated from species of the Compositae [PMID 12481098] have been shown to have high affinities for delphinidin 3-O-glucoside although their malonylated products are not found in this species. The characteristic glucosylation pattern of ternatins, the 3,3',5'-triglucosylated delphinidin is formed by the catalytic activity of 3' and 5'-position specific glucosyltransferases thought to be involved in the early biosynthetic pathway of ternatins following the 6''-O-malonysation of the delphinidin 3-O-glucoside. A 3'-O-specific glucosyltransferase has also been isolated from Gentiana [PMID 12857844] involved in the formation of gentiodelphin that differs from ternatin e.g. by attached caffeic acid units instead of p-coumaric acid units.
